TRNA-queuosine biosynthesis in Tenacibaculum adriaticum

Class: tRNA modification. Proteins placed by automatic annotation (unreviewed entries).

Member: tRNA-guanosine(34) preQ1 transglycosylase (EC 2.4.2.29). Genes: tgt (C7447_1024, A0A5S5DVM7)
  7-aminomethyl-7-carbaguanine + guanosine(34) in tRNA = 7-aminomethyl-7-carbaguanosine(34) in tRNA + guanine [RHEA:24104]
Member: S-adenosylmethionine:tRNA ribosyltransferase-isomerase (EC 2.4.99.17). Genes: queA (C7447_1038, A0A5S5DPI3)
  7-aminomethyl-7-carbaguanosine(34) in tRNA + S-adenosyl-L-methionine = epoxyqueuosine(34) in tRNA + adenine + L-methionine + 2 H(+) [RHEA:32155]
Member: epoxyqueuosine reductase (EC 1.17.99.6). Genes: queG (C7447_101270, A0A5S5DX75)
  epoxyqueuosine(34) in tRNA + AH2 = queuosine(34) in tRNA + A + H2O [RHEA:32159]
